Enterobactin biosynthesis in Mesorhizobium tamadayense

Class: Siderophore biosynthesis. Proteins placed by automatic annotation (unreviewed entries).

Member. Genes: EH240_14420 (A0A3P3FS99)
  apo-[peptidyl-carrier protein] + CoA = holo-[peptidyl-carrier protein] + adenosine 3',5'-bisphosphate + H(+) [RHEA:46228]
  apo-[aryl-carrier protein] + CoA = holo-[aryl-carrier protein] + adenosine 3',5'-bisphosphate + H(+) [RHEA:48404]
